L-leucine biosynthesis in Thermoanaerobacter thermocopriae

Class: Amino-acid biosynthesis. Proteins placed by automatic annotation (unreviewed entries).

Sub-pathway: L-leucine from 3-methyl-2-oxobutanoate
Step 2 of 4: 3-isopropylmalate dehydratase (EC 4.2.1.33). Genes: leuC (Thit_0016, D3T544), leuD (Thit_0017, D3T545)
  (2R,3S)-3-isopropylmalate = (2S)-2-isopropylmalate [RHEA:32287]
Step 3 of 4: 3-isopropylmalate dehydrogenase (EC 1.1.1.85). Genes: leuB (Thit_0018, D3T546)
  (2R,3S)-3-isopropylmalate + NAD(+) = 4-methyl-2-oxopentanoate + CO2 + NADH [RHEA:32271]
Step 4 of 4: branched-chain-amino-acid transaminase (EC 2.6.1.42). Genes: ilvE (Thit_0872, D3T868)
  L-isoleucine + 2-oxoglutarate = (S)-3-methyl-2-oxopentanoate + L-glutamate [RHEA:24801]
  L-valine + 2-oxoglutarate = 3-methyl-2-oxobutanoate + L-glutamate [RHEA:24813]
  L-leucine + 2-oxoglutarate = 4-methyl-2-oxopentanoate + L-glutamate [RHEA:18321]

Not placed at a step:
Other members. Genes: Thit_0015 (D3T543)
